Receptor: GPR158
Organism: Canis lupus familiaris

Ligands in cell-cell communication lists:
- BGLAP (Osteocalcin): listed by ConnectomeDB2025; inferred from the human pair; PMID 28851741